Pathway: Base excision repair - Orbus sturtevantii
KEGG pathway osv03410
Organism: Orbus sturtevantii (Prokaryotes > Bacteria > other Gammaproteobacteria > Orbus)
Projected from a reference pathway through KEGG orthologs, so not all of it need apply to this organism.
Only part of this genome's gene assignments is listed here.
Class: Genetic Information Processing > Replication and repair

Genes
xthA (RHO12_10610): exodeoxyribonuclease III [K01142; EC 3.1.11.2]
nfo (RHO12_03545): deoxyribonuclease IV [K01151; EC 3.1.21.2]
ligA (RHO12_00095): DNA ligase (NAD+) [K01972; EC 6.5.1.2]
ligB (RHO12_03575): DNA ligase (NAD+) [K01972; EC 6.5.1.2]
polA (RHO12_08560): DNA polymerase I [K02335; EC 2.7.7.7]
mutY (RHO12_06625): A/G-specific adenine glycosylase [K03575; EC 3.2.2.31]
ung (RHO12_08170): uracil-DNA glycosylase [K03648; EC 3.2.2.27]
recJ (RHO12_08665): single-stranded-DNA-specific exonuclease [K07462; EC 3.1.-.-]
mutM (RHO12_06615): formamidopyrimidine-DNA glycosylase [K10563; EC 3.2.2.23, 4.2.99.18]
nth (RHO12_08905): endonuclease III [K10773; EC 3.2.2.-, 4.2.99.18]
